Organism: Aegilops tauschii
Source: MapMan bin assignment (PLAZA 5.0)

Genes assigned to this bin (1):
- AET3Gv20008300

MapMan bin: Nucleotide metabolism > deoxynucleotides > catabolism > deoxyguanidine triphosphatase (VEN4)
Identifier: 6.3.3.3
Parent bin: Nucleotide metabolism > deoxynucleotides > catabolism
